Organism: Triticum turgidum
Source: MapMan bin assignment (PLAZA 5.0)

Genes assigned to this bin (8):
TRITD7Av1G028530, TRITD1Bv1G221630, TRITD7Av1G022930, TRITD6Bv1G095420, TRITD5Av1G087870, TRITD3Bv1G220890, TRITD2Bv1G011920, TRITD6Bv1G105130

MapMan bin: Cellular respiration > oxidative phosphorylation > cytochrome c oxidase complex > core components > component COX2
Identifier: 2.4.5.1.2
Parent bin: Cellular respiration > oxidative phosphorylation > cytochrome c oxidase complex > core components
